Target: Or10g1b
Organism: Mus musculus (translated from human by orthology)
Evidence: text mining, prediction, high-throughput screens or automatic expansion of pathway diagrams; not curated as such by hand
Identifier: A4FU93

Text-mined or predicted regulation:
- Transcription factors without a cited paper, each regulates transcription of Or10g1b: Ctcf, Foxa1 [PAZAR, DoRothEA confidence D]